# Vesicle trafficking > post-Golgi trafficking > clathrin coated vesicle (CCV) machinery > AP-4 vacuole cargo adaptor complex > large subunit epsilon (AP4E)

Organism: Zostera marina
Source: MapMan bin assignment (PLAZA 5.0)

Genes assigned to this bin (1):
- Zosma04g01330

Identifier: 22.3.1.5.1
Parent bin: Vesicle trafficking > post-Golgi trafficking > clathrin coated vesicle (CCV) machinery > AP-4 vacuole cargo adaptor complex
